A KEGG organism pathway
Organism: Pseudarthrobacter chlorophenolicus (Prokaryotes > Bacteria > Actinomycetota > Pseudarthrobacter)
The steps and any description are KEGG's general ones. This genome's genes are matched to them by orthology.

Reactions:
Trinitrotoluene => 4-Hydroxylamino-2,6-dinitrotoluene. Trinitrotoluene + 2 NADPH + 2 H+ <=> 4-Hydroxylamino-2,6-dinitrotoluene + 2 NADP+ + H2O (R08014, EC 1.-.-.-). Catalysed by N-ethylmaleimide reductase: Achl_0988.
Trinitrotoluene => 4-Hydroxylamino-2,6-dinitrotoluene. Trinitrotoluene + 2 NADH + 2 H+ <=> 4-Hydroxylamino-2,6-dinitrotoluene + 2 NAD+ + H2O (R08017, EC 1.-.-.-). Catalysed by N-ethylmaleimide reductase: Achl_0988.
Trinitrotoluene => 2-Hydroxylamino-4,6-dinitrotoluene. Trinitrotoluene + 2 NADH + 2 H+ <=> 2-Hydroxylamino-4,6-dinitrotoluene + 2 NAD+ + H2O (R08042, EC 1.-.-.-). Catalysed by N-ethylmaleimide reductase: Achl_0988.

Name of this pathway: Nitrotoluene degradation - Pseudarthrobacter chlorophenolicus
KEGG pathway ach00633
Class: Metabolism > Xenobiotics biodegradation and metabolism
